Organism: Chlamydomonas reinhardtii
Source: MapMan bin assignment (MapMan 3, JGI v5.5)

Acyl (1):
CHLRE_09g389950v5

MapMan bin: misc > O-methyl transferases;misc
Parent bin: "misc
Child terms with annotated genes: misc > O-methyl transferases;misc > acyl transferases (1)
